RUNX1 regulates transcription of genes involved in interleukin signaling

Organism: Drosophila melanogaster
Source: Reactome R-DME-8939247; GO: regulation of cytokine-mediated signaling pathway (GO:0001959)

Inferred computationally, by protein orthology, from the curated human pathway; names of forms and residue numbers follow that pathway's proteins.

Evidence (PubMed): 10207087, 26187859, 26060100

Parent pathway: Transcriptional regulation by RUNX1

Steps:

Step 1: RUNX1 binds ELF1
Inputs: RUNX1:CBFB + Eip74EF(1-619)
Outputs: RUNX1:CBFB:ELF1
Location: nucleoplasm
Where:
  RUNX1:CBFB = complex of Bgb, Homologues of RUNX1
  Homologues of RUNX1 = any of RunxA(1-453), run(1-453), RunxB(1-453), lz(1-453)
  RUNX1:CBFB:ELF1 = complex of RUNX1:CBFB, Eip74EF(1-619)
Evidence (PubMed): 10207087, 14970218
Follows, from another pathway: CBFB binds RUNX1 (in Regulation of RUNX1 Expression and Activity)

Participating genes (6): Bgb, Eip74EF, RunxA, RunxB, lz, run